UDP-alpha-D-xylose biosynthesis in Bacteroides helcogenes P 36-108

Class: Nucleotide-sugar biosynthesis. Proteins placed by automatic annotation (unreviewed entries).

Other members. Genes: Bache_2511 (E6SVB0)
